Pathway: Phenylalanine, tyrosine and tryptophan biosynthesis - Mangrovibacillus cuniculi
KEGG pathway mcui00400
Organism: Mangrovibacillus cuniculi (Prokaryotes > Bacteria > Bacilli > Mangrovibacillus)
The steps and any description are KEGG's general ones. This genome's genes are matched to them by orthology.
Class: Metabolism > Amino acid metabolism

[Shikimate pathway, phosphoenolpyruvate + erythrose-4P => chorismate (module M00022, complete in this genome)]
Step 1: Phosphoenolpyruvate + D-Erythrose 4-phosphate => 2-Dehydro-3-deoxy-D-arabino-heptonate 7-phosphate. Phosphoenolpyruvate + D-Erythrose 4-phosphate + H2O <=> 2-Dehydro-3-deoxy-D-arabino-heptonate 7-phosphate + Orthophosphate (R01826, EC 2.5.1.54). Catalysed by 3-deoxy-7-phosphoheptulonate synthase / chorismate mutase: aroF (G8O30_09870).
Step 2: 2-Dehydro-3-deoxy-D-arabino-heptonate 7-phosphate => 3-Dehydroquinate. 2-Dehydro-3-deoxy-D-arabino-heptonate 7-phosphate <=> 3-Dehydroquinate + Orthophosphate (R03083, EC 4.2.3.4). Catalysed by 3-dehydroquinate synthase: G8O30_06840.
Step 3: 3-Dehydroquinate <=> 3-Dehydroshikimate. 3-Dehydroquinate <=> 3-Dehydroshikimate + H2O (R03084, EC 4.2.1.10). Catalysed by 3-dehydroquinate dehydratase II: aroQ (G8O30_07610).
Step 4: 3-Dehydroshikimate <=> Shikimate. Shikimate + NADP+ <=> 3-Dehydroshikimate + NADPH + H+ (R02413, EC 1.1.1.25). Catalysed by shikimate dehydrogenase: aroE (G8O30_08275).
Step 5: Shikimate => Shikimate 3-phosphate. ATP + Shikimate <=> ADP + Shikimate 3-phosphate (R02412, EC 2.7.1.71). Catalysed by shikimate kinase: G8O30_07720.
Step 6: Shikimate 3-phosphate <=> 5-O-(1-Carboxyvinyl)-3-phosphoshikimate. Phosphoenolpyruvate + Shikimate 3-phosphate <=> Orthophosphate + 5-O-(1-Carboxyvinyl)-3-phosphoshikimate (R03460, EC 2.5.1.19). Catalysed by 3-phosphoshikimate 1-carboxyvinyltransferase: aroA (G8O30_06820).
Step 7: 5-O-(1-Carboxyvinyl)-3-phosphoshikimate => Chorismate. 5-O-(1-Carboxyvinyl)-3-phosphoshikimate <=> Chorismate + Orthophosphate (R01714, EC 4.2.3.5). Catalysed by chorismate synthase: aroC (G8O30_06845).

[Tryptophan biosynthesis, chorismate => tryptophan (module M00023, complete in this genome)]
Step 1: Chorismate => Anthranilate. Chorismate + Ammonia <=> Anthranilate + Pyruvate + H2O (R00985, EC 4.1.3.27). Catalysed by anthranilate synthase component I: trpE (G8O30_06155); anthranilate synthase component II: G8O30_06150. Alternatively: Chorismate + L-Glutamine <=> Anthranilate + Pyruvate + L-Glutamate (R00986, EC 4.1.3.27). Catalysed by anthranilate synthase component I: trpE; anthranilate synthase component II: G8O30_06150.
Step 2: Anthranilate <=> N-(5-Phospho-D-ribosyl)anthranilate. N-(5-Phospho-D-ribosyl)anthranilate + Diphosphate <=> Anthranilate + 5-Phospho-alpha-D-ribose 1-diphosphate (R01073, EC 2.4.2.18). Catalysed by anthranilate phosphoribosyltransferase: trpD (G8O30_06145).
Step 3: N-(5-Phospho-D-ribosyl)anthranilate <=> 1-(2-Carboxyphenylamino)-1-deoxy-D-ribulose 5-phosphate (R03509, EC 5.3.1.24). Catalysed by phosphoribosylanthranilate isomerase: G8O30_06135.
Step 4: 1-(2-Carboxyphenylamino)-1-deoxy-D-ribulose 5-phosphate <=> Indoleglycerol phosphate. 1-(2-Carboxyphenylamino)-1-deoxy-D-ribulose 5-phosphate <=> Indoleglycerol phosphate + CO2 + H2O (R03508, EC 4.1.1.48). Catalysed by indole-3-glycerol phosphate synthase: trpC (G8O30_06140).
Step 5: Indoleglycerol phosphate <=> L-Tryptophan. L-Serine + Indoleglycerol phosphate <=> L-Tryptophan + D-Glyceraldehyde 3-phosphate + H2O (R02722, EC 4.2.1.20). Catalysed by tryptophan synthase alpha chain: G8O30_06125; tryptophan synthase beta chain: trpB (G8O30_06130).

[Phenylalanine biosynthesis, chorismate => phenylpyruvate => phenylalanine (module M00024, partly present)]
Step 1: Chorismate <=> Prephenate (R01715, EC 5.4.99.5). Catalysed by chorismate mutase: aroH (G8O30_06835); chorismate mutase: G8O30_08700; 3-deoxy-7-phosphoheptulonate synthase / chorismate mutase: aroF.
Step 2: Prephenate => Phenylpyruvate. Prephenate <=> Phenylpyruvate + H2O + CO2 (R01373, EC 4.2.1.51). Catalysed by prephenate dehydratase: pheA (G8O30_08695).
Step 3: Phenylpyruvate <=> L-Phenylalanine. L-Phenylalanine + 2-Oxoglutarate <=> Phenylpyruvate + L-Glutamate (R00694, EC 2.6.1.1, 2.6.1.9). Catalysed by aspartate aminotransferase: G8O30_06695; histidinol-phosphate aminotransferase: G8O30_06830.

[Tyrosine biosynthesis, chorismate => HPP => tyrosine (module M00025, partly present)]
Step 1: Chorismate <=> Prephenate. Reaction R01715 (aroH, G8O30_08700, aroF), as in step 1 of module M00024.
Step 2: Prephenate <=> 3-(4-Hydroxyphenyl)pyruvate. Prephenate + NAD+ <=> 3-(4-Hydroxyphenyl)pyruvate + CO2 + NADH + H+ (R01728, EC 1.3.1.12). Catalysed by prephenate dehydrogenase: G8O30_06825.
Step 3: 3-(4-Hydroxyphenyl)pyruvate <=> L-Tyrosine. L-Tyrosine + 2-Oxoglutarate <=> 3-(4-Hydroxyphenyl)pyruvate + L-Glutamate (R00734, EC 2.6.1.1, 2.6.1.9). Catalysed by aspartate aminotransferase: G8O30_06695; histidinol-phosphate aminotransferase: G8O30_06830.

[Further reactions]
- L-Arogenate => L-Phenylalanine. L-Arogenate <=> L-Phenylalanine + H2O + CO2 (R00691, EC 4.2.1.51). Catalysed by prephenate dehydratase: pheA.
- Indoleglycerol phosphate <=> Indole. Indoleglycerol phosphate <=> Indole + D-Glyceraldehyde 3-phosphate (R02340, EC 4.2.1.20). Catalysed by tryptophan synthase alpha chain: G8O30_06125; tryptophan synthase beta chain: trpB.
- Indole => L-Tryptophan. L-Serine + Indole <=> L-Tryptophan + H2O (R00674, EC 4.2.1.20). Catalysed by tryptophan synthase alpha chain: G8O30_06125; tryptophan synthase beta chain: trpB.

[Modules complete in this genome]
- Shikimate pathway, phosphoenolpyruvate + erythrose-4P => chorismate (M00022)
- Tryptophan biosynthesis, chorismate => tryptophan (M00023)
